Organism: Sphingomonas dokdonensis. Proteins placed by automatic annotation (unreviewed entries).

Sub-pathway: S-adenosyl-L-methionine from L-methionine
Step 1 of 1: methionine adenosyltransferase (EC 2.5.1.6). Genes: metK (SPDO_06070, A0A245ZVI6)
  L-methionine + ATP + H2O = S-adenosyl-L-methionine + phosphate + diphosphate [RHEA:21080]

Pathway: S-adenosyl-L-methionine biosynthesis (amino-acid biosynthesis) in Sphingomonas dokdonensis.
